Pathway: Amino sugar and nucleotide sugar metabolism - Shewanella youngdeokensis
KEGG pathway syou00520
Organism: Shewanella youngdeokensis (Prokaryotes > Bacteria > other Gammaproteobacteria > Shewanella)
Derived from the reference map by orthology, which does not show that the pathway is active here.
Only part of this genome's gene assignments is listed here.
Class: Metabolism > Glycan biosynthesis and metabolism

## UDP-MurNAc biosynthesis, Fru-6P => UDP-MurNAc (module M00995, complete in this genome)
(1) D-Fructose 6-phosphate => D-Glucosamine 6-phosphate. L-Glutamine + D-Fructose 6-phosphate <=> L-Glutamate + D-Glucosamine 6-phosphate (R00768, EC 2.6.1.16). Catalysed by glutamine---fructose-6-phosphate transaminase (isomerizing): glmS (RGE70_18430).
(2) D-Glucosamine 6-phosphate <=> alpha-D-Glucosamine 1-phosphate. alpha-D-Glucosamine 1-phosphate <=> D-Glucosamine 6-phosphate (R02060, EC 5.4.2.10). Catalysed by phosphoglucosamine mutase: glmM (RGE70_04100).
(3) alpha-D-Glucosamine 1-phosphate => N-Acetyl-alpha-D-glucosamine 1-phosphate. Acetyl-CoA + alpha-D-Glucosamine 1-phosphate <=> CoA + N-Acetyl-alpha-D-glucosamine 1-phosphate (R05332, EC 2.3.1.157). Catalysed by bifunctional UDP-N-acetylglucosamine pyrophosphorylase / glucosamine-1-phosphate N-acetyltransferase: glmU (RGE70_18445).
(4) N-Acetyl-alpha-D-glucosamine 1-phosphate => UDP-N-acetyl-alpha-D-glucosamine. UTP + N-Acetyl-alpha-D-glucosamine 1-phosphate <=> Diphosphate + UDP-N-acetyl-alpha-D-glucosamine (R00416, EC 2.7.7.23). Catalysed by bifunctional UDP-N-acetylglucosamine pyrophosphorylase / glucosamine-1-phosphate N-acetyltransferase: glmU.
(5) UDP-N-acetyl-alpha-D-glucosamine => UDP-N-acetyl-3-(1-carboxyvinyl)-D-glucosamine. Phosphoenolpyruvate + UDP-N-acetyl-alpha-D-glucosamine <=> UDP-N-acetyl-3-(1-carboxyvinyl)-D-glucosamine + Orthophosphate (R00660, EC 2.5.1.7). Catalysed by UDP-N-acetylglucosamine 1-carboxyvinyltransferase: murA (RGE70_15355).
(6) UDP-N-acetyl-3-(1-carboxyvinyl)-D-glucosamine => UDP-N-acetylmuramate. UDP-N-acetylmuramate + NAD+ <=> UDP-N-acetyl-3-(1-carboxyvinyl)-D-glucosamine + NADH + H+ (R03191, EC 1.3.1.98). Catalysed by UDP-N-acetylmuramate dehydrogenase: murB (RGE70_18050). Alternatively: UDP-N-acetylmuramate + NADP+ <=> UDP-N-acetyl-3-(1-carboxyvinyl)-D-glucosamine + NADPH + H+ (R03192, EC 1.3.1.98). Catalysed by UDP-N-acetylmuramate dehydrogenase: murB.

## UDP-Glc biosynthesis, Glc => UDP-Glc (module M00549, partly present)
(1) alpha-D-Glucose => alpha-D-Glucose 6-phosphate. Reaction R01786 or R02189.
(2) alpha-D-Glucose 6-phosphate <=> D-Glucose 1-phosphate. D-Glucose 1-phosphate <=> alpha-D-Glucose 6-phosphate (R00959, EC 5.4.2.2). Catalysed by phosphoglucomutase: pgm (RGE70_09785).
(3) D-Glucose 1-phosphate <=> UDP-glucose. UTP + D-Glucose 1-phosphate <=> Diphosphate + UDP-glucose (R00289, EC 2.7.7.9). Catalysed by UTP--glucose-1-phosphate uridylyltransferase: galU (RGE70_06105).

## Further reactions
* alpha-D-Galactose => alpha-D-Galactose 1-phosphate. ATP + alpha-D-Galactose <=> ADP + alpha-D-Galactose 1-phosphate (R01092, EC 2.7.1.6). Catalysed by galactokinase: galK (RGE70_01735), galK (RGE70_17320).
* UDP-glucose <=> UDP-alpha-D-galactose (R00291, EC 5.1.3.2). Catalysed by UDP-glucose 4-epimerase: galE (RGE70_06100).
* N-Acetyl-D-glucosamine => N-Acetyl-D-glucosamine 6-phosphate. Protein N(pi)-phospho-L-histidine + N-Acetyl-D-glucosamine <=> Protein histidine + N-Acetyl-D-glucosamine 6-phosphate (R05199, EC 2.7.1.193). Catalysed by sugar PTS system EIIA component: crr (RGE70_10100).
* Chitobiose => N-Acetyl-D-glucosamine. Chitobiose + H2O <=> 2 N-Acetyl-D-glucosamine (R00022, EC 3.2.1.52). Catalysed by beta-N-acetylhexosaminidase: nagZ (RGE70_06615).
* N-Acetylmuramate => N-Acetylmuramic acid 6-phosphate. N-Acetylmuramate + Protein N(pi)-phospho-L-histidine <=> N-Acetylmuramic acid 6-phosphate + Protein histidine (R08559, EC 2.7.1.192). Catalysed by sugar PTS system EIIA component: crr.
* alpha-D-Glucose 6-phosphate <=> beta-D-Fructose 6-phosphate (R02740, EC 5.3.1.9). Catalysed by glucose-6-phosphate isomerase: pgi (RGE70_13350).
* alpha-D-Glucose 6-phosphate <=> D-Fructose 6-phosphate (R13199, EC 5.3.1.9). Catalysed by glucose-6-phosphate isomerase: pgi.
* D-Glucose 1-phosphate => dTDP-glucose. dTTP + D-Glucose 1-phosphate <=> Diphosphate + dTDP-glucose (R02328, EC 2.7.7.24). Catalysed by glucose-1-phosphate thymidylyltransferase: rfbA (RGE70_05665).
* D-Fructose => D-Fructose 6-phosphate. ATP + D-Fructose <=> ADP + D-Fructose 6-phosphate (R00760, EC 2.7.1.4). Catalysed by fructokinase: mak (RGE70_06070).
* D-Glucose => alpha-D-Glucose 6-phosphate. Protein N(pi)-phospho-L-histidine + D-Glucose <=> Protein histidine + alpha-D-Glucose 6-phosphate (R02738, EC 2.7.1.199). Catalysed by sugar PTS system EIIA component: crr.

## Modules complete in this genome
* UDP-Gal biosynthesis, Gal => UDP-Gal (M00554)
* UDP-GlcNAc biosynthesis, prokaryotes, Fru-6P => UDP-GlcNAc (M00909)
* UDP-MurNAc biosynthesis, Fru-6P => UDP-MurNAc (M00995)
